Pathway: Pinene, camphor and geraniol degradation - Lysobacter sp. TY2-98
KEGG pathway lyt00907
Organism: Lysobacter sp. TY2-98 (Prokaryotes > Bacteria > other Gammaproteobacteria > Lysobacter)
Genes are placed on KEGG's reference pathway by orthology. The organism may not use every step.
Class: Metabolism > Metabolism of terpenoids and polyketides

Reactions:
3-Hydroxy-3-(4-methylpent-3-en-1-yl)glutaryl-CoA => 7-Methyl-3-oxo-6-octenoyl-CoA. 3-Hydroxy-3-(4-methylpent-3-en-1-yl)glutaryl-CoA <=> 7-Methyl-3-oxo-6-octenoyl-CoA + Acetate (R08090, EC 4.1.3.4). Catalysed by hydroxymethylglutaryl-CoA lyase: DWG18_07930.
7-Methyl-3-oxo-6-octenoyl-CoA => 5-Methylhex-4-enoyl-CoA. 7-Methyl-3-oxo-6-octenoyl-CoA + CoA <=> 5-Methylhex-4-enoyl-CoA + Acetyl-CoA (R08091, EC 2.3.1.16). Catalysed by acetyl-CoA acyltransferase: DWG18_05025.
(2E)-5-Methylhexa-2,4-dienoyl-CoA => 3-Hydroxy-5-methylhex-4-enoyl-CoA. (2E)-5-Methylhexa-2,4-dienoyl-CoA + H2O <=> 3-Hydroxy-5-methylhex-4-enoyl-CoA (R08093, EC 4.2.1.17). Catalysed by 3-hydroxyacyl-CoA dehydrogenase / enoyl-CoA hydratase / 3-hydroxybutyryl-CoA epimerase: DWG18_08445.
3-Hydroxy-5-methylhex-4-enoyl-CoA => 5-Methyl-3-oxo-4-hexenoyl-CoA. 3-Hydroxy-5-methylhex-4-enoyl-CoA + NAD+ <=> 5-Methyl-3-oxo-4-hexenoyl-CoA + NADH + H+ (R08094, EC 1.1.1.35). Catalysed by 3-hydroxyacyl-CoA dehydrogenase / enoyl-CoA hydratase / 3-hydroxybutyryl-CoA epimerase: DWG18_08445.
5-Methyl-3-oxo-4-hexenoyl-CoA => 3-Methylcrotonyl-CoA. 5-Methyl-3-oxo-4-hexenoyl-CoA + CoA <=> 3-Methylcrotonyl-CoA + Acetyl-CoA (R08095, EC 2.3.1.16). Catalysed by acetyl-CoA acyltransferase: DWG18_05025.
cis-2-Methyl-5-isopropylhexa-2,5-dienoyl-CoA => 3-Hydroxy-2,6-dimethyl-5-methylene-heptanoyl-CoA. cis-2-Methyl-5-isopropylhexa-2,5-dienoyl-CoA + H2O <=> 3-Hydroxy-2,6-dimethyl-5-methylene-heptanoyl-CoA (R06411, EC 4.2.1.17). Catalysed by 3-hydroxyacyl-CoA dehydrogenase / enoyl-CoA hydratase / 3-hydroxybutyryl-CoA epimerase: DWG18_08445.
trans-2-Methyl-5-isopropylhexa-2,5-dienoyl-CoA => 3-Hydroxy-2,6-dimethyl-5-methylene-heptanoyl-CoA. trans-2-Methyl-5-isopropylhexa-2,5-dienoyl-CoA + H2O <=> 3-Hydroxy-2,6-dimethyl-5-methylene-heptanoyl-CoA (R06412, EC 4.2.1.17). Catalysed by 3-hydroxyacyl-CoA dehydrogenase / enoyl-CoA hydratase / 3-hydroxybutyryl-CoA epimerase: DWG18_08445.
Links (R)-(+)-Citronellal and Citronellate. (R)-(+)-Citronellal + NAD+ + H2O <=> Citronellate + NADH + H+ (R08087, EC 1.2.1.-). Catalysed by citronellol/citronellal dehydrogenase: DWG18_10325.
Links (S)-(-)-Citronellal and Citronellate. (S)-(-)-Citronellal + NAD+ + H2O <=> Citronellate + NADH + H+ (R08096, EC 1.2.1.-). Catalysed by citronellol/citronellal dehydrogenase: DWG18_10325.
Links beta-Citronellol and (R)-(+)-Citronellal. beta-Citronellol + NAD+ <=> (R)-(+)-Citronellal + NADH + H+ (R10125, EC 1.1.1.-). Catalysed by citronellol/citronellal dehydrogenase: DWG18_10325.
Links (-)-Citronellol and (S)-(-)-Citronellal. (-)-Citronellol + NAD+ <=> (S)-(-)-Citronellal + NADH + H+ (R10126, EC 1.1.1.-). Catalysed by citronellol/citronellal dehydrogenase: DWG18_10325.
